Pathway: Carbapenem biosynthesis - Legionella lansingensis
KEGG pathway llg00332
Organism: Legionella lansingensis (Prokaryotes > Bacteria > other Gammaproteobacteria > Legionella)
The steps and any description are KEGG's general ones. This genome's genes are matched to them by orthology.
Class: Metabolism > Biosynthesis of other secondary metabolites

## Reactions
  L-Glutamate => L-Glutamyl 5-phosphate. ATP + L-Glutamate <=> ADP + L-Glutamyl 5-phosphate (R00239, EC 2.7.2.11). Catalysed by glutamate 5-kinase: proB (44548918_01496).
  L-Glutamyl 5-phosphate => L-Glutamate 5-semialdehyde. L-Glutamate 5-semialdehyde + Orthophosphate + NADP+ <=> L-Glutamyl 5-phosphate + NADPH + H+ (R03313, EC 1.2.1.41). Catalysed by glutamate-5-semialdehyde dehydrogenase: proA_1 (44548918_01495).
